AGORA2 Enterococcus faecalis PC1 1: Reactions with no subsystem
Organism: Enterococcus faecalis PC1 1
14 reactions and 17 genes.

1. ATP synthase (four protons for one ATP) (ATPS4), EC 3.6.3.14
   ADP [cytosol] + 4 H+ [extracellular space] + phosphate [cytosol] → ATP [cytosol] + H2O [cytosol] + 3 H+ [cytosol]
   Genes: CUI_RS14830 and unknown gene and CUI_RS14820 and unknown genes and CUI_RS14825 and unknown gene and CUI_RS14815 and (WP_002356559.1 or CUI_RS14835)

2. Fe2 NAD oxidoreductase (FE2DH)
   2 Fe2+ + H+ + NAD+ ⇌ 2 Fe3+ + NADH  (cytosol)
   Genes: CUI_RS05180

3. bio1
   0.0079397 10-Formyltetrahydrofolate + 0.0079397 2-Demethylmenaquinone 8 + 0.0079397 5-Methyltetrahydrofolate + 0.0079397 acyl carrier protein + 0.0018061 Peptidoglycan polymer (n subunits) + 0.0079397 Adenosylcobalamin + 0.0018061 Anteisoheptadecanoyllipoteichoic acid (n=24), linked, unsubstituted + 0.0018061 Anteisoheptadecanoyllipoteichoic acid (n=24), linked, N-acetyl-D-glucosamine + 0.0018061 Anteisoheptadecanoyllipoteichoic acid (n=24), linked, D-alanine substituted + 0.0018061 Anteisoheptadecanoyllipoteichoic acid (n=24), linked, glucose substituted + 0.26756 L-alanine + 0.0079397 S-Adenosyl-L-methionine + 0.1934 L-arginine + 0.14833 L-asparagine + 0.14833 L-aspartate + 41.2914 ATP + 0.0079397 calcium(2+) + 0.0079397 Chloride + 0.0085871 cardiolipin (tetraoctadecanoyl, n-C18:0) + 0.0085871 cardiolipin (14-methyl-hexadecanoyl, anteiso-C17) + 0.0085871 cardiolipin (15-methyl-hexadecanoyl, iso-C17) + 0.0079397 CoA + 0.0079397 Co2+ + 0.026124 CTP + 0.0079397 Cu2+ + 0.056954 L-cysteine + 0.016771 dATP + 0.010106 dCTP + 0.010106 dGTP + DNA replication + 0.016771 dTTP + 0.0079397 FAD + 0.0079397 Fe2+ + 0.0079397 Fe3+ + 0.261 L-glutamine + 0.261 L-glutamate + 0.40933 Glycine + 0.0018061 glycerol teichoic acid (n=45), linked, unsubstituted + 0.0018061 glycerol teichoic acid (n=45), linked, D-ala substituted + 0.0018061 glycerol teichoic acid (n=45), linked, glucose substituted + 0.0079397 Reduced glutathione + 0.042403 GTP + 41.257 H+ + 0.081948 L-histidine + 0.0018061 Isoheptadecanoyllipoteichoic acid (n=24), linked, unsubstituted + 0.0018061 Isoheptadecanoyllipoteichoic acid (n=24), linked, N-acetyl-D-glucosamine + 0.0018061 Isoheptadecanoyllipoteichoic acid (n=24), linked, D-alanine substituted + 0.0018061 Isoheptadecanoyllipoteichoic acid (n=24), linked, glucose substituted + 0.27043 L-isoleucine + 0.0079397 potassium + 0.34746 L-leucine + 0.3237 L-lysine + 0.1135 L-methionine + 0.0079397 magnesium + 0.0079397 Mn2+ + 0.0079397 Menaquinone 8 + 0.0079397 NAD+ + 0.0079397 NADP+ + 0.0085871 phosphatidylethanolamine (dioctadecanoyl, n-C18:0) + 0.0085871 Phosphatidylethanolamine (14-methyl-hexadecanoyl, anteiso-C17) + 0.0085871 Phosphatidylethanolamine (15-methyl-hexadecanoyl, iso-C17) + 0.0085871 Phosphatidylglycerol (dioctadecanoyl, n-C18:0) + 0.0085871 Phosphatidylglycerol (14-methyl-hexadecanoyl, anteiso-C17) + 0.0085871 Phosphatidylglycerol (15-methyl-hexadecanoyl, iso-C17) + 0.17619 L-phenylalanine + 0.0079397 Protoheme + 0.16103 L-proline + Protein biosynthesis + 0.0079397 Putrescine + 0.0079397 Pyridoxal 5-phosphate + 0.0079397 Ubiquinone-8 + 0.0079397 Riboflavin + RNA transcription + 0.21675 L-serine + 0.0079397 Siroheme + 0.0079397 sulfate + 0.0079397 Spermidine + 0.0018061 Stearoyllipoteichoic acid (n=24), linked, unsubstituted + 0.0018061 Stearoyllipoteichoic acid (n=24), linked, N-acetyl-D-glucosamine + 0.0018061 Stearoyllipoteichoic acid (n=24), linked, D-alanine substituted + 0.0018061 Stearoyllipoteichoic acid (n=24), linked, glucose substituted + 0.0018061 minor teichoic acid (acetylgalactosamine glucose phosphate, n=30) + 0.0079397 5,6,7,8-Tetrahydrofolate + 0.0079397 Thiamine diphosphate + 0.18684 L-threonine + 0.054496 L-tryptophan + 0.11104 L-tyrosine + 0.0018061 Undecaprenyl diphosphate + 0.028225 UTP + 0.30772 L-valine + 0.0079397 Zinc → 0.0072242 Peptidoglycan polymer (n-1 subunits) + 41.257 ADP + 0.0079397 apoprotein + Produced biomass + 0.0079397 Cobinamide + 0.0079397 5,6-Dimethylbenzimidazole + 45.354 H2O + 41.2491 phosphate + 0.1849 Diphosphate  (cytosol)

4. flavin reductase (NAD) (FLVRx), EC 1.5.1.36, 1.5.1.41
   H+ + NADH + Riboflavin → NAD+ + Reduced riboflavin  (cytosol)
   Genes: CUI_RS10770

5. frdo (FRDO), EC 1.18.1.2
   Reduced ferredoxin + NADP+ → Oxidized ferredoxin + H+ + NADPH  (cytosol)
   Genes: WP_002368301.1

6. hydrogenase (ubiquinone-8: 2 protons) (HYD1), EC 1.12.99.6
   Hydrogen [cytosol] + 2 H+ [cytosol] + Ubiquinone-8 [cytosol] → 2 H+ [extracellular space] + Ubiquinol-8 [cytosol]
   Genes: (WP_002356974.1 or CUI_RS09650) and unknown genes

7. NADH dehydrogenase (ubiquinone-8 ) (NADH5), EC 1.6.5.3
   H+ + NADH + Ubiquinone-8 → NAD+ + Ubiquinol-8  (cytosol)
   Genes: CUI_RS12370 or WP_002354747.1 or WP_002360017.1 or CUI_RS11170 or CUI_RS09620

8. NADH dehydrogenase (ubiquinone-8 & 3.5 protons) (NADH6), EC 1.6.5.3
   4.5 H+ [cytosol] + NADH [cytosol] + Ubiquinone-8 [cytosol] → 3.5 H+ [extracellular space] + NAD+ [cytosol] + Ubiquinol-8 [cytosol]
   Genes: WP_002361833.1

9. NADH dehydrogenase (menaquinone-8 & 0 protons) (NADH10), EC 1.6.5.3
   H+ + Menaquinone 8 + NADH → Menaquinol 8 + NAD+  (cytosol)
   Genes: CUI_RS12370 or WP_002354747.1 or CUI_RS11170 or WP_002360017.1 or CUI_RS09620

10. Trimethylamine N-oxide reductase (menaquinol 8) (TMAOR1), EC 1.6.6.9
   H+ + Menaquinol 8 + Trimethylamine N-oxide → H2O + Menaquinone 8 + trimethylamine  (cytosol)

11. NADH dehydrogenase (menaquinone-8 & 2 protons) (NADH7), EC 1.6.5.3
   3 H+ [cytosol] + Menaquinone 8 [cytosol] + NADH [cytosol] → 2 H+ [extracellular space] + Menaquinol 8 [cytosol] + NAD+ [cytosol]
   Genes: WP_002361833.1

12. NADH dehydrogenase (demethylmenaquinone-8 & 2.8 protons) (NADH8), EC 1.6.5.3
   2-Demethylmenaquinone 8 [cytosol] + 3.8 H+ [cytosol] + NADH [cytosol] → 2-Demethylmenaquinol 8 [cytosol] + 2.8 H+ [extracellular space] + NAD+ [cytosol]
   Genes: WP_002361833.1

13. Trimethylamine N-oxide reductase (demethylmenaquinol 8) (TMAOR2), EC 1.6.6.9
   2-Demethylmenaquinol 8 + H+ + Trimethylamine N-oxide → 2-Demethylmenaquinone 8 + H2O + trimethylamine  (cytosol)

14. NADH dehydrogenase (demethylmenaquinone-8 & 0 protons) (NADH9), EC 1.6.5.3
   2-Demethylmenaquinone 8 + H+ + NADH → 2-Demethylmenaquinol 8 + NAD+  (cytosol)
   Genes: CUI_RS12370 or CUI_RS09620 or WP_002354747.1 or CUI_RS11170 or WP_002360017.1